Pathway: Mismatch repair - Nocardiopsis exhalans
KEGG pathway nex03430
Organism: Nocardiopsis exhalans (Prokaryotes > Bacteria > Actinomycetota > Nocardiopsis)
Projected from a reference pathway through KEGG orthologs, so not all of it need apply to this organism.
Class: Genetic Information Processing > Replication and repair

[Genes]
  pcrA (NE857_06145): DNA helicase PcrA [K03657; EC 5.6.2.4]
  NE857_28555: ATP-dependent DNA helicase UvrD2 [K03657; EC 5.6.2.4]
  NE857_28645: ATP-dependent helicase [K03657; EC 5.6.2.4]
  xseA (NE857_06565): exodeoxyribonuclease VII large subunit [K03601; EC 3.1.11.6]
  NE857_06570: exodeoxyribonuclease VII small subunit [K03602; EC 3.1.11.6]
  NE857_21760: DHH family phosphoesterase [K07462; EC 3.1.-.-]
  NE857_00960: single-stranded DNA-binding protein [K03111]
  NE857_09405: single-stranded DNA-binding protein [K03111]
  NE857_21845: hypothetical protein [K03111]
  NE857_23070: single-stranded DNA-binding protein [K03111]
  dnaE (NE857_11660): DNA polymerase III subunit alpha [K02337; EC 2.7.7.7]
  dnaN (NE857_00255): DNA polymerase III subunit beta [K02338; EC 2.7.7.7]
  dnaN (NE857_00815): DNA polymerase III subunit beta [K02338; EC 2.7.7.7]
  NE857_01080: DNA polymerase III subunit gamma and tau [K02343; EC 2.7.7.7]
  holA (NE857_10505): DNA polymerase III subunit delta [K02340; EC 2.7.7.7]
  NE857_04365: DNA polymerase III subunit delta' [K02341; EC 2.7.7.7]
  NE857_04405: DNA polymerase III subunit epsilon [K02342; EC 2.7.7.7]
  NE857_07815: exonuclease domain-containing protein [K02342; EC 2.7.7.7]
  NE857_08465: 3'-5' exonuclease [K02342; EC 2.7.7.7]
  NE857_09090: 3'-5' exonuclease [K02342; EC 2.7.7.7]
  NE857_17050: exonuclease domain-containing protein [K02342; EC 2.7.7.7]
  NE857_19225: 3'-5' exonuclease [K02342; EC 2.7.7.7]
  NE857_21955: 3'-5' exonuclease [K02342; EC 2.7.7.7]
  NE857_23595: DEDD exonuclease domain-containing protein [K02342; EC 2.7.7.7]
  ligA (NE857_06845): NAD-dependent DNA ligase LigA [K01972; EC 6.5.1.2]
